MARCKSL1: predicted functional interactions
Reactome functional interaction network. Organism: Homo sapiens.

- MARCKSL1 has a predicted functional interaction (classifier score) with POTEF (0.91).